Organism: Flavobacterium petrolei. Proteins placed by automatic annotation (unreviewed entries).

Sub-pathway: D-glyceraldehyde 3-phosphate and beta-D-fructose 6-phosphate from D-ribose 5-phosphate and D-xylulose 5-phosphate (non-oxidative stage)
Step 2 of 3: transaldolase (EC 2.2.1.2). Genes: fsa (DR871_012185, A0A482TG27)
  D-sedoheptulose 7-phosphate + D-glyceraldehyde 3-phosphate = D-erythrose 4-phosphate + beta-D-fructose 6-phosphate [RHEA:17053]

Pathway: pentose phosphate pathway (carbohydrate degradation) in Flavobacterium petrolei.
